Vesicle trafficking > endomembrane trafficking > vacuolar sorting > AP-4 vacuole cargo adaptor complex > AP4S small sigma subunit
Ostreococcus lucimarinus, MapMan bin assignment (Mercator4 X4, Ensembl Plants 39)

Identifier: 22.6.2.2.4
Parent bin: Vesicle trafficking > endomembrane trafficking > vacuolar sorting > AP-4 vacuole cargo adaptor complex

Genes assigned to this bin (1):
- OSTLU_26258 (predicted protein)
